One subsystem of AGORA2 Lachnobacterium bovis AE2004, a genome-scale metabolic model of Lachnobacterium bovis AE2004, version 2.01: 18 reactions and 2 genes.
Reactions are grouped by the subsystem they have in other AGORA2 strains.

1. Hydrolysis of L-alanyl-L-aspartate, EC 3.4.11.23
   L-alanyl-L-aspartate + Water <-> L-alanine + L-aspartate  (cytoplasm)
   Genes: Lachnobacterium_bovis_AE2004__.RAST.CDS.1330 or Lachnobacterium_bovis_AE2004__.RAST.CDS.469
   MetaNetX MNXR63966

2. Hydrolysis of L-alanyl-L-glutamine, EC 3.4.11.23
   L-alanyl-L-glutamine + Water <-> L-alanine + L-glutamine  (cytoplasm)
   Genes: Lachnobacterium_bovis_AE2004__.RAST.CDS.1330 or Lachnobacterium_bovis_AE2004__.RAST.CDS.469
   MetaNetX MNXR63967

3. Hydrolysis of L-alanyl-L-glutamate, EC 3.4.11.23
   L-alanyl-L-glutamate + Water <-> L-alanine + L-glutamate  (cytoplasm)
   Genes: Lachnobacterium_bovis_AE2004__.RAST.CDS.469 or Lachnobacterium_bovis_AE2004__.RAST.CDS.1330
   MetaNetX MNXR46338

4. Hydrolysis of L-alanylglycine, EC 3.4.11.23
   L-alanylglycine + Water <-> L-alanine + Glycine  (cytoplasm)
   Genes: Lachnobacterium_bovis_AE2004__.RAST.CDS.1330 or Lachnobacterium_bovis_AE2004__.RAST.CDS.469
   MetaNetX MNXR63968

5. Hydrolysis of L-alanyl-L-histidine, EC 3.4.11.23
   L-alanyl-L-histidine + Water <-> L-alanine + L-histidine  (cytoplasm)
   Genes: Lachnobacterium_bovis_AE2004__.RAST.CDS.1330 or Lachnobacterium_bovis_AE2004__.RAST.CDS.469
   MetaNetX MNXR63969

6. Hydrolysis of L-alanyl-L-leucine, EC 3.4.11.23
   L-alanyl-L-leucine + Water <-> L-alanine + L-leucine  (cytoplasm)
   Genes: Lachnobacterium_bovis_AE2004__.RAST.CDS.469 or Lachnobacterium_bovis_AE2004__.RAST.CDS.1330
   MetaNetX MNXR14387

7. Hydrolysis of L-alanyl-L-threonine, EC 3.4.11.23
   L-alanyl-L-threonine + Water <-> L-alanine + L-threonine  (cytoplasm)
   Genes: Lachnobacterium_bovis_AE2004__.RAST.CDS.1330 or Lachnobacterium_bovis_AE2004__.RAST.CDS.469
   MetaNetX MNXR80879

8. Hydrolysis of L-methionyl-L-alanine, EC 3.4.11.23
   Water + L-methionyl-L-alanine <-> L-alanine + L-methionine  (cytoplasm)
   Genes: Lachnobacterium_bovis_AE2004__.RAST.CDS.469 or Lachnobacterium_bovis_AE2004__.RAST.CDS.1330
   MetaNetX MNXR80876

9. Hydrolysis of Glycyl-L-methionine, EC 3.4.11.23
   Glycyl-L-methionine + Water <-> Glycine + L-methionine  (cytoplasm)
   Genes: Lachnobacterium_bovis_AE2004__.RAST.CDS.469 or Lachnobacterium_bovis_AE2004__.RAST.CDS.1330
   MetaNetX MNXR63965

10. Hydrolysis of Glycyl-L-asparagine, EC 3.4.11.23
   Glycyl-L-asparagine + Water <-> L-asparagine + Glycine  (cytoplasm)
   Genes: Lachnobacterium_bovis_AE2004__.RAST.CDS.469 or Lachnobacterium_bovis_AE2004__.RAST.CDS.1330
   MetaNetX MNXR63971

11. Hydrolysis of Glycyl-L-aspartate, EC 3.4.11.23
   Glycyl-L-aspartate + Water <-> L-aspartate + Glycine  (cytoplasm)
   Genes: Lachnobacterium_bovis_AE2004__.RAST.CDS.1330 or Lachnobacterium_bovis_AE2004__.RAST.CDS.469
   MetaNetX MNXR63975

12. Hydrolysis of Glycyl-L-glutamine, EC 3.4.11.23
   Glycyl-L-glutamine + Water <-> L-glutamine + Glycine  (cytoplasm)
   Genes: Lachnobacterium_bovis_AE2004__.RAST.CDS.469 or Lachnobacterium_bovis_AE2004__.RAST.CDS.1330
   MetaNetX MNXR63972

13. Hydrolysis of Glycyl-L-glutamate, EC 3.4.11.23
   Glycyl-L-glutamate + Water <-> L-glutamate + Glycine  (cytoplasm)
   Genes: Lachnobacterium_bovis_AE2004__.RAST.CDS.469 or Lachnobacterium_bovis_AE2004__.RAST.CDS.1330
   MetaNetX MNXR63973

14. Hydrolysis of Glycylleucine, EC 3.4.11.2
   Glycylleucine + Water <-> Glycine + L-leucine  (cytoplasm)
   Genes: Lachnobacterium_bovis_AE2004__.RAST.CDS.469 or Lachnobacterium_bovis_AE2004__.RAST.CDS.1330
   MetaNetX MNXR100349

15. Hydrolysis of Glycylphenylalanine, EC 3.4.11.2
   Glycylphenylalanine + Water <-> Glycine + L-phenylalanine  (cytoplasm)
   Genes: Lachnobacterium_bovis_AE2004__.RAST.CDS.469 or Lachnobacterium_bovis_AE2004__.RAST.CDS.1330
   MetaNetX MNXR100357

16. Hydrolysis of Prolylglycine, EC 3.4.13.18
   Glycylproline + Water <-> Glycine + L-proline  (cytoplasm)
   Genes: Lachnobacterium_bovis_AE2004__.RAST.CDS.469 or Lachnobacterium_bovis_AE2004__.RAST.CDS.1330
   MetaNetX MNXR100360

17. Hydrolysis of Glycyl-L-tyrosine, EC 3.4.11.23
   Glycyl-L-tyrosine + Water <-> Glycine + L-tyrosine  (cytoplasm)
   Genes: Lachnobacterium_bovis_AE2004__.RAST.CDS.469 or Lachnobacterium_bovis_AE2004__.RAST.CDS.1330
   MetaNetX MNXR29607

18. Gly-Cys aminopeptidase
   Gly-Cys + Water -> L-cysteine + Glycine  (cytoplasm)
   Genes: Lachnobacterium_bovis_AE2004__.RAST.CDS.469 or Lachnobacterium_bovis_AE2004__.RAST.CDS.1330
   MetaNetX MNXR29604

Subsystem: Peptide metabolism